Organism: Cucumis sativus
Source: MapMan bin assignment (MapMan store resource 536)

Genes assigned to this bin (1):
- csav3_1g015560

MapMan bin: RNA processing > RNA modification > tRNA maturation > tRNA methylation > tRNA guanine-methyltransferase (TRM10)
Identifier: 16.2.4.12.11
Parent bin: RNA processing > RNA modification > tRNA maturation > tRNA methylation
